# C5-Branched dibasic acid metabolism - Geosporobacter ferrireducens
KEGG pathway gfe00660
Organism: Geosporobacter ferrireducens (Prokaryotes > Bacteria > Clostridia > Geosporobacter)
Derived from the reference map by orthology, which does not show that the pathway is active here.
Class: Metabolism > Carbohydrate metabolism

Isoleucine biosynthesis, pyruvate => 2-oxobutanoate (module M00535, partly present):
(1) Pyruvate => (R)-2-Methylmalate. Reaction R07399. No gene is listed for this step.
(2) (R)-2-Methylmalate <=> 2-Methylmaleate. (R)-2-Methylmalate <=> 2-Methylmaleate + H2O (R03896, EC 4.2.1.35). Catalysed by 3-isopropylmalate/(R)-2-methylmalate dehydratase large subunit: Gferi_08470, Gferi_15735, Gferi_18205; 3-isopropylmalate/(R)-2-methylmalate dehydratase small subunit: Gferi_08465, Gferi_15740, Gferi_18210.
(3) 2-Methylmaleate <=> D-erythro-3-Methylmalate. 2-Methylmaleate + H2O <=> D-erythro-3-Methylmalate (R03898, EC 4.2.1.35). Catalysed by 3-isopropylmalate/(R)-2-methylmalate dehydratase large subunit: Gferi_08470, Gferi_15735, Gferi_18205; 3-isopropylmalate/(R)-2-methylmalate dehydratase small subunit: Gferi_08465, Gferi_15740, Gferi_18210.
(4) D-erythro-3-Methylmalate <=> 2-Oxobutanoate. 2-Oxobutanoate + CO2 + NADH + H+ <=> D-erythro-3-Methylmalate + NAD+ (R00994, EC 1.1.1.85). Catalysed by 3-isopropylmalate dehydrogenase: Gferi_15745.

Further reactions:
- Pyruvate => Parapyruvate. Parapyruvate <=> 2 Pyruvate (R00008, EC 4.1.3.17). Catalysed by 4-hydroxy-4-methyl-2-oxoglutarate aldolase: Gferi_18185.
- Pyruvate => (S)-2-Acetolactate. (S)-2-Acetolactate + CO2 <=> 2 Pyruvate (R00226, EC 2.2.1.6). Catalysed by acetolactate synthase I/II/III large subunit: Gferi_05560, Gferi_13455, Gferi_15720, Gferi_19475; acetolactate synthase I/III small subunit: Gferi_05575, Gferi_15725.

Compounds on the reference map, across all species:
Pyruvate; Acetyl-CoA; L-Glutamate; 2-Oxoglutarate; Acetate; Glyoxylate; Propanoyl-CoA; 2-Oxobutanoate; cis-Aconitate; Itaconate; Itaconyl-CoA; 4-Methylene-L-glutamate; (R)-Acetoin; (3S)-Citramalyl-CoA; 4-Methylene-L-glutamine; Mesaconate; 2-Methylmaleate; trans-Aconitate; (R)-2-Methylmalate; (S)-2-Methylmalate; 2-Hydroxyglutarate; Propanoyl phosphate; L-threo-3-Methylaspartate; (S)-2-Acetolactate; L-erythro-3-Methylmalyl-CoA; 2-Methylfumaryl-CoA; L-threo-3-Methylmalate; Methyloxaloacetate; D-threo-3-Methylmalate; D-erythro-3-Methylmalate; Parapyruvate; 4-Hydroxy-4-methylglutamate; 4-Methylene-2-oxoglutarate; 4-Methyl-L-glutamate; 2-Hydroxyparaconate

Related pathways:
- Glycolysis / Gluconeogenesis; Citrate cycle (TCA cycle); Alanine, aspartate and glutamate metabolism; Valine, leucine and isoleucine biosynthesis; Pyruvate metabolism; Propanoate metabolism; Nicotinate and nicotinamide metabolism
